Cell wall organisation > pectin > modification and degradation > pectin acetylesterase
Davidia involucrata, MapMan bin assignment (PLAZA 5.0)

Identifier: 21.3.5.4
Parent bin: Cell wall organisation > pectin > modification and degradation

Genes assigned to this bin (9):
- Dinv35608
- Dinv28423
- Dinv35221
- Dinv33180
- Dinv30956
- Dinv09424
- Dinv09423
- Dinv37448
- Dinv24524
